MapMan bin: Nucleotide metabolism
Species: Marchantia polymorpha
Database: MapMan bin assignment (PLAZA 5.0)
Identifier: 6
Child terms with annotated genes: Nucleotide metabolism > purines (38); Nucleotide metabolism > pyrimidines (21); Nucleotide metabolism > deoxynucleotides (12)

Nucleotide metabolism > purines (38):
- Mapoly0002s0326
- Mapoly0003s0273
- Mapoly0004s0191
- Mapoly0005s0057
- Mapoly0010s0027
- Mapoly0011s0177
- Mapoly0013s0094
- Mapoly0014s0136
- Mapoly0016s0183
- Mapoly0019s0102
- Mapoly0023s0135
- Mapoly0026s0071
- Mapoly0030s0077
- Mapoly0031s0040
- Mapoly0032s0021
- Mapoly0035s0034
- Mapoly0036s0103
- Mapoly0041s0149
- Mapoly0044s0034
- Mapoly0046s0034
- Mapoly0047s0031
- Mapoly0053s0101
- Mapoly0056s0016
- Mapoly0063s0082
- Mapoly0068s0045
- Mapoly0068s0105
- Mapoly0072s0097
- Mapoly0079s0008
- Mapoly0083s0045
- Mapoly0084s0080
- Mapoly0090s0043
- Mapoly0091s0018
- Mapoly0100s0027
- Mapoly0102s0045
- Mapoly0103s0074
- Mapoly0139s0019
- Mapoly0156s0028
- Mapoly0161s0013

Nucleotide metabolism > pyrimidines (21):
Mapoly0126s0034 Mapoly0021s0126 Mapoly0052s0107 Mapoly0101s0040 Mapoly0006s0006 Mapoly0035s0030 Mapoly0025s0002 Mapoly0135s0050 Mapoly0008s0155 Mapoly0033s0018 Mapoly0047s0014 Mapoly0015s0148 Mapoly0044s0080 Mapoly0035s0109 Mapoly0082s0075 Mapoly0153s0020 Mapoly0020s0155 Mapoly0056s0074 Mapoly0001s0029 Mapoly0086s0068 Mapoly0048s0046

Nucleotide metabolism > deoxynucleotides (12):
Mapoly0080s0005, Mapoly0036s0151, Mapoly0001s0438, Mapoly0014s0104, Mapoly0179s0026, Mapoly0028s0143, Mapoly0082s0036, Mapoly0133s0010, Mapoly0028s0066, Mapoly0133s0011, Mapoly0016s0133, Mapoly0007s0053
